One subsystem of Roseitalea-porphyridii (paromita98/RECONSTRUCTION-OF-GENOME-SCALE-METABOLIC-MODEL), a genome-scale metabolic model of Roseitalea porphyridii: 4 reactions and 1 gene.

reaction | equation | compartment | EC | gene rule | PMID
5-Methyltetrahydropteroyltri-L-glutamate:L-homocysteine S-methyltransferase | Homocysteine + 5-Methyltetrahydropteroyltri-L-glutamate => L-Methionine + Tetrahydropteroyltri-L-glutamate | cytosol | 2.1.1.14 | - | -
ATP:L-methionine S-adenosyltransferase | H2O + ATP + L-Methionine => PPi + Phosphate + H+ + S-Adenosyl-L-methionine | cytosol | 2.5.1.6, 2.4.2.13 | NZ_CP036532_1_662379_663638 | -
5-methyltetrahydropteroyltri-L-glutamate:L-selenohomocysteine Se-methyltransferase | 5-Methyltetrahydropteroyltri-L-glutamate + Selenohomocysteine <=> Tetrahydropteroyltri-L-glutamate + Selenomethionine | cytosol | 2.1.1.13 | - | -
ATP:L-selenomethione S-adenosyltransferase | H2O + ATP + Selenomethionine => PPi + Phosphate + H+ + Se-Adenosylselenomethionine | cytosol | 2.5.1.6, 2.4.2.13 | NZ_CP036532_1_662379_663638 | -

Subsystem: S-adenosyl-L-methionine cycle II